Organism: Mus musculus (translated from human by orthology)
Evidence: text mining, prediction, high-throughput screens or automatic expansion of pathway diagrams; not curated as such by hand

Text-mined or predicted regulation:
1. E2f4 (Transcription factor E2F4) regulates transcription of [this gene product] [PAZAR, DoRothEA confidence D; PMID 21247883]
2. Transcription factors without a cited paper, each regulates transcription of [this gene product]: Cebpa [PAZAR, ReMap, DoRothEA confidence B]; Cebpd, Etv1, Gata1, Hes1, Hmgn3, Irf2, Irf3, Nr2f2, Smad1, Stat5b [ReMap, DoRothEA confidence D]; Ctcf, E2f1, Ets1, Gata2, Gata3, Spi1, Stat1, Tfap2c [PAZAR, DoRothEA confidence D]; Egr1 [ENCODE-proximal, PAZAR, DoRothEA confidence D]; Foxa1 [ARACNe-GTEx, PAZAR, DoRothEA confidence D]; Hnf4a, Sox2 [HOCOMOCO, PAZAR, DoRothEA confidence C]; Nfya [ENCODE-proximal, ReMap, DoRothEA confidence D]; Sox9 [HOCOMOCO, ReMap, DoRothEA confidence C]; Sp1, Yy1 [ENCODE-proximal]; Vdr [JASPAR, PAZAR, DoRothEA confidence C]

Target: AU040320
Identifier: A2A786